7-cyano-7-deazaguanine biosynthesis in Winogradskyella psychrotolerans RS-3

Class: Purine metabolism. Proteins placed by automatic annotation (unreviewed entries).

Member: 6-carboxytetrahydropterin synthase (EC 4.1.2.50). Genes: ADIWIN_2845 (S7VPT6), ADIWIN_2593 (S7X8Q3)
  7,8-dihydroneopterin 3'-triphosphate + H2O = 6-carboxy-5,6,7,8-tetrahydropterin + triphosphate + acetaldehyde + 2 H(+) [RHEA:27966]
Member: 7-carboxy-7-deazaguanine synthase (EC 4.3.99.3). Genes: queE (ADIWIN_3818, S7VJJ6)
  6-carboxy-5,6,7,8-tetrahydropterin + H(+) = 7-carboxy-7-carbaguanine + NH4(+) [RHEA:27974]
